# Thioredoxin (TXN, UniProt Q3ZBD8)

Organism: Bos taurus

## Function
Participates in various redox reactions through the reversible oxidation of its active center dithiol to a disulfide and catalyzes dithiol-disulfide exchange reactions (By similarity). Plays a role in the reversible S-nitrosylation of cysteine residues in target proteins, and thereby contributes to the response to intracellular nitric oxide. Nitrosylates the active site Cys of CASP3 in response to nitric oxide (NO), and thereby inhibits caspase-3 activity. Induces the FOS/JUN AP-1 DNA binding activity in ionizing radiation (IR) cells through its oxidation/reduction status and stimulates AP-1 transcriptional activity (By similarity).

## Reactions it takes part in
dADP + Thioredoxin Disulfide  + Water <=> Adenosine diphosphate + Thioredoxin; catalysed by Ribonucleoside-diphosphate reductase 1
dGDP + Thioredoxin Disulfide  + Water <=> Guanosine diphosphate + Thioredoxin; catalysed by Ribonucleoside-diphosphate reductase 1